Organism: Eucalyptus grandis
Source: EgrandisCyc enzyme list, placed on PMN pathways by enzyme name (computationally predicted pathway/genome database)

Reaction steps:
1. glycerone phosphate + oleoyl-CoA => 1-oleoyl-2-lyso-glycerone phosphate + coenzyme A (EC 2.3.1.42)
   no enzyme is linked to this step in the database
2. 1-oleoyl-2-lyso-glycerone phosphate + NADPH + H+ => 1-oleoyl-sn-glycerol 3-phosphate + NADP+ (EC 1.1.1.101)
   enzyme: 1-acyl dihydroxyacetone phosphate reductase, encoded by Eucgr.H02334, Eucgr.I00352, Eucgr.I00348, Eucgr.I00354, Eucgr.I00351
   follows step 4
3. 1-oleoyl-sn-glycerol 3-phosphate + oleoyl-CoA => bisoleoyl phosphatidate + coenzyme A (EC 2.3.1.51)
   no enzyme is linked to this step in the database
   follows step 4
4. sn-glycerol 3-phosphate + oleoyl-CoA => 1-oleoyl-sn-glycerol 3-phosphate + coenzyme A (EC 2.3.1.15)
   no enzyme is linked to this step in the database
   follows step 5
5. glycerone phosphate + NADH + H+ => sn-glycerol 3-phosphate + NAD+ (EC 1.1.1.8)
   enzyme: glycerol 3-phosphate dehydrogenase, encoded by Eucgr.G03143, Eucgr.G03271, Eucgr.A02311, Eucgr.J02265
   enzyme: Glycerol-3-phosphate dehydrogenase, encoded by Eucgr.G02866

Genes (10): Eucgr.H02334, Eucgr.I00352, Eucgr.I00348, Eucgr.I00354, Eucgr.I00351, Eucgr.G03143, Eucgr.G03271, Eucgr.G02866, Eucgr.A02311, Eucgr.J02265

The pathway described above is: phosphatidate biosynthesis (yeast)

Identifier: PWY-7411
Pathway class: Phospholipid Biosynthesis
Linked pathways: glycerone phosphate -> glycolysis; bisoleoyl phosphatidate -> phospholipid remodeling (phosphatidate) -> diacylglycerol and triacylglycerol biosynthesis -> CDP-diacylglycerol biosynthesis I
Evidence in the reference record: experimental
References: PMID 22910056, 21275641, 9370313, 10617610, 11544256, 1499720, 19150427, 2542283, 9401016, 10049376, 20332534, 16135509, 16267052, 20016004, 8408076, 1767529, 22090344

Summary (from the reference record of this pathway):
Phosphatidate (PA) is a central metabolite for the biosynthesis of triacylglycerols and major phospholipids such as phosphatidylcholine (PC), phosphatidylethanolamine (PE), phosphatidylserine (PS) and phosphatidylinositol (PI), the latter being synthesized through the metabolization of PA via the CDP-diacylglycerol pathway (see CDP-diacylglycerol biosynthesis I) [PMID 20332534]. Phosphatidate is known to be synthesized in yeast [PMID 10049376, 9401016] and mammals [PMID 9370313] by two pathways, one pathway takes the route via sn-glycerol 3-phosphate (G3P) (see phosphatidate biosynthesis II (the glycerol-3-phosphate pathway)) and the other pathway produces phosphatidate through glycerone phosphate (DHAP) (see phosphatidate biosynthesis I (the dihydroxyacetone pathway)). 

The impact of phosphatidate on the regulation of phospholipid biosynthesis has been under investigation for some time. It could be demonstrated that the transcriptional regulation of gene expression in Saccharomyces cerevisiae is subject to the content of phosphatidate in the cell which controls the biochemistry of enzymes active in the synthesis of phospholipids [PMID 21275641]. The formation of diacylglycerol (DAG), a precursor for triacylglycerol (TAG) and phospholipid biosynthesis, is catalyzed both by the triacylglycerol lipase TGL4 [PMID 16135509] and phosphatidate phosphatase PAH1 [PMID 2542283], the former catalyzing the degradation of TAG and the latter forming DAG by dephosphorylation of phosphatidate (PA). Both enzymes are regulated in their activity through a cyclin-dependent kinase (CDK1/CDC28) which phosphorylates both enzymes resulting in the activation of TGL4 and inactivation of PAH1 indicating their control of the flux in the DAG/TAG pathway, the gateway to phospholipids synthesis [PMID 19150427, 22910056]. 

In the G3P pathway glycerone phosphate is reduced to sn-glycerol 3-phosphate which is catalyzed by the NAD-dependent glycerol-3-phosphate dehydrogenase encoded in yeast by GPD1 [PMID 1499720]. Glycerol-3-phosphate is then the substrate for the two enzymes expressing dual glycerol-3-phosphate O-acyltransferase/dihydroxyacetone phosphate acyltransferase activity, i.e. SCT1p and GPT2p [PMID 11544256] which results in the formation of an lyso-phosphatidate. In the DHAP branch the latter enzymes also catalyze the esterification of glycerone phosphate with a fatty acid forming a lyso-glycerone phosphate which is subsequently reduced by the 1-acyl dihydroxyacetone phosphate reductase encoded by AYR1 [PMID 10617610] yielding the corresponding lyso-phosphatidate. In the last step of the pathway lyso-phosphatidate undergoes another acylation which forms the key product for phospholipid biosynthesis, i.e. phosphatidate. Because of the central metabolic position of phosphatidate it is not unexpected that many of the lyso-phospholipid acyltransferases accept lyso-phosphatidate, e.g. 1-oleoyl-sn-glycerol 3-phosphate as substrate and re-esterify it to the corresponding phosphatidate molecular species, e.g. bisoleoyl phosphatidate with varying efficiency. Besides the triacylglycerol lipases TGL4p [PMID 16135509, 16267052, 20332534] and TGL5p [PMID 16135509, 20016004] which also demonstrated oleoyl-CoA:lysophosphatidate acyltransferase (LPAT) activity the major LPATs in Saccharomyces cerevisiae are SLC1p [PMID 8408076, 1767529] and LOA1p [PMID 22090344] which have both a dual location at the endoplasmatic reticulum and lipid droplets in the yeast cell.
